EMBL GEMs Alkalibacterium pelagium DSM 19183: Murein Recycling
Organism: Alkalibacterium pelagium DSM 19183
3 reactions and 1 gene.
The model file names no subsystems; reactions are grouped by the subsystem or pathway that their identifiers have in BiGG, VMH, KEGG or MetaCyc, so a group may be only a fragment of its pathway.

reaction | equation | compartment | EC | gene rule | PMID
Murein D,D-endopeptidase (murein4px4p) (periplasm) | H2O + Two disacharide linked murein units, tetrapeptide corsslinked tetrapeptide (A2pm->D-ala) (middle of chain) → Two linked disacharide tetrapeptide murein units (uncrosslinked, middle of chain) | periplasm | - | - | -
Murein lytic transglycosylase (murein4p4p) (periplasm) | Two linked disacharide tetrapeptide murein units (uncrosslinked, middle of chain) → 2 N-Acetyl-D-glucosamine(anhydrous)N-Acetylmuramyl-tetrapeptide | periplasm | - | - | -
N-Acetyl-D-glucosamine(anhydrous)N-Acetylmuramyl-tetrapeptide amidase (periplasm) | N-Acetyl-D-glucosamine(anhydrous)N-Acetylmuramyl-tetrapeptide + H2O → L-alanine-D-glutamate-meso-2,6-diaminoheptanedioate-D-alanine + N-Acetyl-D-glucosamine(anhydrous)N-Acetylmuramic acid | periplasm | - | WP_091480359.1 | -